Galactose metabolism in Roseovarius lutimaris

Class: Carbohydrate metabolism. Proteins placed by automatic annotation (unreviewed entries).

Member: UDP-glucose 4-epimerase (EC 5.1.3.2). Genes: SAMN04487859_102135 (A0A1I4YX38)
  UDP-alpha-D-glucose = UDP-alpha-D-galactose [RHEA:22168]
